Cytoskeleton organisation > microfilament network > actin polymerisation > actin-depolymerizing factor (ADF)
Arabidopsis thaliana, MapMan bin assignment (PLAZA 5.0)

Identifier: 20.2.2.8
Parent bin: Cytoskeleton organisation > microfilament network > actin polymerisation

Genes assigned to this bin (12):
- ADF4 (actin depolymerizing factor 4)
- ADF10 (actin depolymerizing factor 10)
- AT3G45990 (Cofilin/tropomyosin-type actin-binding protein family)
- ADF11 (actin depolymerizing factor 11)
- ADF6 (actin depolymerizing factor 6)
- ADF7 (actin depolymerizing factor 7)
- ADF3 (actin depolymerizing factor 3)
- ADF1 (actin depolymerizing factor 1)
- ADF9 (actin depolymerizing factor 9)
- ADF2 (actin depolymerizing factor 2)
- ADF8 (actin depolymerizing factor 8)
- ADF5 (actin depolymerizing factor 5)
